Organism: Brachypodium distachyon
Source: MapMan bin assignment (PLAZA 5.0)

Genes assigned to this bin (1):
- LOC100846719 (protein DETOXIFICATION 46, chloroplastic)

MapMan bin: Phytohormone action > salicylic acid > transport > salicylic acid transporter (EDS5)
Identifier: 11.8.4.1
Parent bin: Phytohormone action > salicylic acid > transport
